Prostaglandin biosynthesis in Morella rubra

Class: Lipid metabolism. Proteins placed by automatic annotation (unreviewed entries).

Member: prostaglandin-E synthase (EC 5.3.99.3). Genes: CJ030_MR8G028327 (A0A6A1UW31), CJ030_MR5G025056 (A0A6A1VKD3)
  prostaglandin H2 = prostaglandin E2 [RHEA:12893]
  prostaglandin H2 = (12S)-hydroxy-(5Z,8E,10E)-heptadecatrienoate + malonaldehyde [RHEA:48644]
